Organism: Marchantia polymorpha
Source: MapMan bin assignment (MapMan store resource 538)

Genes assigned to this bin (1):
- mapoly0090s0076

MapMan bin: Protein translocation > endoplasmic reticulum > co-translational insertion system > accessory component Sec63
Identifier: 23.3.1.5
Parent bin: Protein translocation > endoplasmic reticulum > co-translational insertion system
